Gluconeogenesis in Mycoplasmopsis pullorum

Class: Carbohydrate biosynthesis. Proteins placed by automatic annotation (unreviewed entries).

Member: glucose-6-phosphate isomerase (EC 5.3.1.9). Genes: pgi (BLA55_02620, A0A1L4FSH6)
  alpha-D-glucose 6-phosphate = beta-D-fructose 6-phosphate [RHEA:11816]
Member: triose-phosphate isomerase (EC 5.3.1.1). Genes: tpiA (BLA55_02240, A0A1L4FS88)
  D-glyceraldehyde 3-phosphate = dihydroxyacetone phosphate [RHEA:18585]
